Carbohydrate-active enzymes of one genome, by CAZy family (locus or protein name [GenBank protein]).
Glycoside Hydrolases (GH) in 48 proteins; GlycosylTransferases (GT) in 48 proteins; Polysaccharide Lyases (PL) in 8 proteins; Carbohydrate Esterases (CE) in 2 proteins; Auxiliary Activitys (AA) in 1 proteins; Carbohydrate-Binding Modules (CBM) in 7 proteins

GH1
  Pta7372_26740 [BHI01322.1]
GH3
  Pta7372_38830 [BHI02531.1]
  Pta7372_13060 (BglX) [BHH99953.1]
  Pta7372_22770 [BHI00925.1]
  Pta7372_21450 (NagZ) [BHI00793.1]
  Pta7372_24210 [BHI01069.1]
GH5
  Pta7372_51220 [BHI03770.1]
GH10
  Pta7372_07850 [BHH99432.1]
GH13
  Pta7372_26200 (Tres_1) [BHI01268.1]
  Pta7372_24620 [BHI01110.1]
  Pta7372_29490 (Tres_2) [BHI01597.1]
  Pta7372_29500 [BHI01598.1]
GH15
  Pta7372_32020 [BHI01850.1]
  Pta7372_24710 [BHI01119.1]
GH18+CBM12
  Pta7372_52790 [BHI03927.1]
GH19
  Pta7372_34160 [BHI02064.1]
  Pta7372_51030 [BHI03751.1]
GH23
  Pta7372_43840 (MltF) [BHI03032.1]
  Pta7372_21320 [BHI00780.1]
  Pta7372_44560 [BHI03104.1]
  Pta7372_35390 [BHI02187.1]
GH23+CBM50+CBM50+CBM50
  Pta7372_39060 [BHI02554.1]
GH25
  Pta7372_01880 [BHH98835.1]
GH28
  Pta7372_41130 [BHI02761.1]
GH32
  Pta7372_56190 [BHI04267.1]
GH33
  Pta7372_19070 [BHI00555.1]
  Pta7372_18960 [BHI00544.1]
GH39
  Pta7372_21210 [BHI00769.1]
GH68
  Pta7372_01840 [BHH98831.1]
  Pta7372_34950 [BHI02143.1]
GH73
  Pta7372_19480 (FlgJ) [BHI00596.1]
GH77
  Pta7372_24630 (MalQ) [BHI01111.1]
GH102
  Pta7372_47760 [BHI03424.1]
GH103
  Pta7372_09230 (Hopaj2) [BHH99570.1]
  Pta7372_09160 (MltB) [BHH99563.1]
GH128
  Pta7372_24230 [BHI01071.1]
GH186
  Pta7372_55910 [BHI04239.1]
  Pta7372_04130 (fragment) [BHH99060.1]
  Pta7372_37130 [BHI02361.1]
GHnc
  Pta7372_41750 [BHI02823.1]
  Pta7372_49740 [BHI03622.1]
  Pta7372_09170 [BHH99564.1]
  Pta7372_39860 (MltG) [BHI02634.1]
  Pta7372_48920 (Hopah1) [BHI03540.1]
  Pta7372_11240 [BHH99771.1]
GT2
  Pta7372_04140 (MdoH) [BHH99061.1]
  Pta7372_33710 [BHI02019.1]
  Pta7372_47430 [BHI03391.1]
  Pta7372_46080 (Alg8) [BHI03256.1]
  Pta7372_47460 [BHI03394.1]
  Pta7372_26870 (ArnC) [BHI01335.1]
  Pta7372_19520 [BHI00600.1]
  Pta7372_45090 [BHI03157.1]
  Pta7372_47480 [BHI03396.1]
  Pta7372_04760 [BHH99123.1]
  Pta7372_47340 (fragment) [BHI03382.1]
  Pta7372_22020 [BHI00850.1]
  Pta7372_22060 [BHI00854.1]
GT2+GT2
  Pta7372_19510 [BHI00599.1]
GT2+GT2+GTnc
  Pta7372_19240 [BHI00572.1]
GT4
  Pta7372_26720 [BHI01320.1]
  Pta7372_05640 [BHH99211.1]
  Pta7372_22010 [BHI00849.1]
  Pta7372_17210 [BHI00369.1]
  Pta7372_21990 [BHI00847.1]
  Pta7372_22000 [BHI00848.1]
  Pta7372_21190 [BHI00767.1]
  Pta7372_21200 [BHI00768.1]
  Pta7372_47420 (fragment) [BHI03390.1]
  Pta7372_21220 [BHI00770.1]
  Pta7372_05720 [BHH99219.1]
  Pta7372_46600 [BHI03308.1]
GT5
  Pta7372_24650 (GlgA) [BHI01113.1]
GT9
  Pta7372_05620 (WaaF) [BHH99209.1]
  Pta7372_05630 (WaaC) [BHH99210.1]
GT19
  Pta7372_42970 (LpxB) [BHI02945.1]
GT28
  Pta7372_11890 (MurG) [BHH99836.1]
GT30
  Pta7372_05850 (WaaA) [BHH99232.1]
GT35
  Pta7372_04100 [BHH99057.1]
GT51
  Pta7372_08920 (PbpC) [BHH99539.1]
  Pta7372_52470 (MtgA) [BHI03895.1]
  Pta7372_04430 [BHH99090.1]
  Pta7372_48190 (MrcB) [BHI03467.1]
GT73
  Pta7372_29420 (fragment) [BHI01590.1]
GT83
  Pta7372_26840 (ArnT) [BHI01332.1]
GT104
  Pta7372_17140 (EarP) [BHI00362.1]
GT119
  Pta7372_09150 (RodA) [BHH99562.1]
  Pta7372_11880 (FtsW) [BHH99835.1]
GTnc
  Pta7372_05750 [BHH99222.1]
  Pta7372_46420 [BHI03290.1]
  Pta7372_24560 [BHI01104.1]
  Pta7372_29970 [BHI01645.1]
PL1
  Pta7372_14660 [BHI00114.1]
  Pta7372_23970 [BHI01045.1]
  Pta7372_13140 [BHH99961.1]
PL3
  Pta7372_44610 [BHI03109.1]
PL5
  Pta7372_46140 [BHI03262.1]
PL7
  Pta7372_05500 [BHH99197.1]
  Pta7372_20500 [BHI00698.1]
PL9
  Pta7372_48090 [BHI03457.1]
CE4
  Pta7372_38460 (PuuE) [BHI02494.1]
CE11
  Pta7372_11950 (LpxC) [BHH99842.1]
AA10
  Pta7372_25910 [BHI01239.1]
CBM48+GH13
  Pta7372_29480 (GlgB) [BHI01596.1]
  Pta7372_24600 (GlgX) [BHI01108.1]
  Pta7372_24640 (TreZ) [BHI01112.1]
CBM50
  Pta7372_06140 [BHH99261.1]
  Pta7372_00170 [BHH98664.1]

Name of this entry: Pseudomonas amygdali pv. tabaci 7372.